Inositol phosphate metabolism - Bradyrhizobium pachyrhizi
KEGG pathway bpah00562
Organism: Bradyrhizobium pachyrhizi (Prokaryotes > Bacteria > Alphaproteobacteria > Bradyrhizobium)
The steps and any description are KEGG's general ones. This genome's genes are matched to them by orthology.
Class: Metabolism > Carbohydrate metabolism

Reactions
  1D-myo-Inositol 3-phosphate => myo-Inositol. 1D-myo-Inositol 3-phosphate + H2O <=> myo-Inositol + Orthophosphate (R01187, EC 3.1.3.25). Catalysed by myo-inositol-1(or 4)-monophosphatase: QA639_36885, QA639_07405.
  1-Phosphatidyl-D-myo-inositol => Inositol 1-phosphate. 1-Phosphatidyl-D-myo-inositol + H2O <=> Inositol 1-phosphate + 1,2-Diacyl-sn-glycerol (R03332, EC 3.1.4.3). Catalysed by phospholipase C: QA639_25320.
  Inositol 1-phosphate => myo-Inositol. Inositol 1-phosphate + H2O <=> myo-Inositol + Orthophosphate (R01185, EC 3.1.3.25). Catalysed by myo-inositol-1(or 4)-monophosphatase: QA639_36885, QA639_07405.
  3-Oxopropanoate => Acetyl-CoA. 3-Oxopropanoate + CoA + NAD+ <=> Acetyl-CoA + CO2 + NADH + H+ (R00705, EC 1.2.1.18, 1.2.1.27). Catalysed by malonate-semialdehyde dehydrogenase (acetylating) / methylmalonate-semialdehyde dehydrogenase: QA639_18830.
  3-Oxopropanoate => Acetyl-CoA. 3-Oxopropanoate + CoA + NADP+ <=> Acetyl-CoA + CO2 + NADPH + H+ (R00706, EC 1.2.1.18). Catalysed by malonate-semialdehyde dehydrogenase (acetylating) / methylmalonate-semialdehyde dehydrogenase: QA639_18830.
  Glycerone phosphate => D-Glyceraldehyde 3-phosphate. D-Glyceraldehyde 3-phosphate <=> Glycerone phosphate (R01015, EC 5.3.1.1). Catalysed by triosephosphate isomerase (TIM): tpiA (QA639_23625).
  myo-Inositol 4-phosphate => myo-Inositol. myo-Inositol 4-phosphate + H2O <=> myo-Inositol + Orthophosphate (R01186, EC 3.1.3.25). Catalysed by myo-inositol-1(or 4)-monophosphatase: QA639_36885, QA639_07405.
